angptl1
Organism: Xenopus tropicalis

Receptors in cell-cell communication lists:
- tek: listed by ConnectomeDB2025; inferred from the human pair; PMID 10051567
- vcam1: listed by ConnectomeDB2025; inferred from the human pair; PMID 22660330
- xilr2: listed by ConnectomeDB2025; inferred from the human pair; PMID 22660330